Menaquinone biosynthesis in Streptomyces olivoverticillatus

Class: Quinol/quinone metabolism. Proteins placed by automatic annotation (unreviewed entries).

Sub-pathway: menaquinol from 1,4-dihydroxy-2-naphthoate
Step 2 of 2: demethylmenaquinone methyltransferase (EC 2.1.1.163). Genes: menG (FHS39_003519, A0A7W7LRN1)
  a 2-demethylmenaquinol + S-adenosyl-L-methionine = a menaquinol + S-adenosyl-L-homocysteine + H(+) [RHEA:42640]

Not placed at a step:
Member: futalosine hydrolase (EC 3.2.2.26). Genes: mqnB (FHS39_000887, A0A7W7PJ91)
  futalosine + H2O = dehypoxanthine futalosine + hypoxanthine [RHEA:25904]
Member: aminodeoxyfutalosine synthase (EC 2.5.1.120). Genes: mqnE (FHS39_003507, A0A7W7LQL2)
  3-[(1-carboxyvinyl)-oxy]benzoate + S-adenosyl-L-methionine + H2O = 6-amino-6-deoxyfutalosine + hydrogencarbonate + L-methionine + H(+) [RHEA:33075]
Member: cyclic dehypoxanthinyl futalosine synthase (EC 1.21.98.1). Genes: mqnC (FHS39_003517, A0A7W7LQ89)
  dehypoxanthine futalosine + S-adenosyl-L-methionine = cyclic dehypoxanthinylfutalosinate + 5'-deoxyadenosine + L-methionine + H(+) [RHEA:33083]
Member: 5,8-dihydroxy-2-naphthoate synthase (EC 4.1.99.29). Genes: mqnD (FHS39_000888, A0A7W7PJZ3)
  cyclic dehypoxanthinylfutalosinate = 1,4-dihydroxy-6-naphthoate + dihydroxyacetone [RHEA:33087]
Member: chorismate dehydratase (EC 4.2.1.151). Genes: mqnA (FHS39_003514, A0A7W7PKN6)
  chorismate = 3-[(1-carboxyvinyl)-oxy]benzoate + H2O [RHEA:40051]
